Organism: Petunia inflata
Source: PlantRegMap
Method: promoter scan with the factor's binding motif, no further support

Genes with the motif in their promoter (303):
Peinf101Ctg12934491t00001, Peinf101Ctg13446360g00001, Peinf101Ctg13565694g00003, Peinf101Ctg13593462g00001, Peinf101Ctg13631055g00004, Peinf101Ctg13665749g00003, Peinf101Ctg13801653g00005, Peinf101Ctg13808414g00003, Peinf101Scf00001g00009, Peinf101Scf00001g00018, Peinf101Scf00003g00006, Peinf101Scf00003g02017, Peinf101Scf00009g10003, Peinf101Scf00017g00014, Peinf101Scf00018g03018, Peinf101Scf00022g01004, Peinf101Scf00028g05010, Peinf101Scf00029g02017, Peinf101Scf00038t01001, Peinf101Scf00049g09002, Peinf101Scf00050g06017, Peinf101Scf00052g02008, Peinf101Scf00055g07020, Peinf101Scf00055t08001, Peinf101Scf00056g19056,
Peinf101Scf00057g01008, Peinf101Scf00058g02002, Peinf101Scf00059g04003, Peinf101Scf00071g01018, Peinf101Scf00071g13013, Peinf101Scf00076g01014, Peinf101Scf00078g00002, Peinf101Scf00082g02007, Peinf101Scf00099g01007, Peinf101Scf00101g05002, Peinf101Scf00102g20020, Peinf101Scf00118g11005, Peinf101Scf00118g13033, Peinf101Scf00121g14023, Peinf101Scf00122g00023, Peinf101Scf00131g15012, Peinf101Scf00137g04005, Peinf101Scf00137g04013, Peinf101Scf00140g05004, Peinf101Scf00144g01004, Peinf101Scf00149g03021, Peinf101Scf00152g06005, Peinf101Scf00152g08001, Peinf101Scf00152g09009, Peinf101Scf00156g13010,
Peinf101Scf00168t10001, Peinf101Scf00169t15001, Peinf101Scf00172g02010, Peinf101Scf00173g04014, Peinf101Scf00174t08001, Peinf101Scf00179g11017, Peinf101Scf00191g26001, Peinf101Scf00191g42003, Peinf101Scf00192g02020, Peinf101Scf00192g10047, Peinf101Scf00197g02009, Peinf101Scf00197t02001, Peinf101Scf00214g04020, Peinf101Scf00214t09001, Peinf101Scf00217g02010, Peinf101Scf00223t00001, Peinf101Scf00231g19036, Peinf101Scf00252g04015, Peinf101Scf00252g06004, Peinf101Scf00254g06001, Peinf101Scf00255g05026, Peinf101Scf00261g00026, Peinf101Scf00261g02019, Peinf101Scf00264g02015, Peinf101Scf00267g07044,
Peinf101Scf00267g14015, Peinf101Scf00337g03001, Peinf101Scf00342g09015, Peinf101Scf00357g07022, Peinf101Scf00364g02001, Peinf101Scf00372g01009, Peinf101Scf00373t18001, Peinf101Scf00376g02030, Peinf101Scf00384g06014, Peinf101Scf00386g04006, Peinf101Scf00395g06054, Peinf101Scf00396g00029, Peinf101Scf00400g06023, Peinf101Scf00405g18027, Peinf101Scf00408g16010, Peinf101Scf00413g01009, Peinf101Scf00413t00001, Peinf101Scf00413t01001, Peinf101Scf00417g00020, Peinf101Scf00418g06005, Peinf101Scf00418g08003, Peinf101Scf00418g11027, Peinf101Scf00421g28014, Peinf101Scf00441g08004, Peinf101Scf00442g03030,
Peinf101Scf00442g06063, Peinf101Scf00443g07014, Peinf101Scf00445g01006, Peinf101Scf00456g00011, Peinf101Scf00471g14032, Peinf101Scf00472g00006, Peinf101Scf00480g09005, Peinf101Scf00486t02001, Peinf101Scf00490t01001, Peinf101Scf00497g06020, Peinf101Scf00500g03003, Peinf101Scf00500g04003, Peinf101Scf00500g09029, Peinf101Scf00500g13020, Peinf101Scf00500g16046, Peinf101Scf00501g02020, Peinf101Scf00530g00003, Peinf101Scf00534g01007, Peinf101Scf00534t03001, Peinf101Scf00540g07036, Peinf101Scf00552t04001, Peinf101Scf00557g12002, Peinf101Scf00558g01008, Peinf101Scf00559g07014, Peinf101Scf00559g14018,
Peinf101Scf00564g02019, Peinf101Scf00567t06001, Peinf101Scf00567t06002, Peinf101Scf00575g00011, Peinf101Scf00576g03007, Peinf101Scf00604g03008, Peinf101Scf00614g06021, Peinf101Scf00618g03022, Peinf101Scf00631g04017, Peinf101Scf00633g07042, Peinf101Scf00645g02002, Peinf101Scf00645g03016, Peinf101Scf00645g13003, Peinf101Scf00645t03001, Peinf101Scf00650g11052, Peinf101Scf00650g12022, Peinf101Scf00650g28002, Peinf101Scf00650g28031, Peinf101Scf00652g08004, Peinf101Scf00655g16011, Peinf101Scf00659g02028, Peinf101Scf00661g05036, Peinf101Scf00661g05041, Peinf101Scf00664g14032, Peinf101Scf00670g09024,
Peinf101Scf00670t09001, Peinf101Scf00674t06001, Peinf101Scf00677g05016, Peinf101Scf00679g08012, Peinf101Scf00702g08009, Peinf101Scf00734g00014, Peinf101Scf00734g05019, Peinf101Scf00736g07034, Peinf101Scf00737g09013, Peinf101Scf00745g00017, Peinf101Scf00763g04017, Peinf101Scf00778g03003, Peinf101Scf00782g06013, Peinf101Scf00782g10022, Peinf101Scf00784g01019, Peinf101Scf00807g01011, Peinf101Scf00814g00007, Peinf101Scf00821g02002, Peinf101Scf00821g02024, Peinf101Scf00822g06015, Peinf101Scf00831t00001, Peinf101Scf00832g09035, Peinf101Scf00876g08006, Peinf101Scf00889g02025, Peinf101Scf00889g15028,
Peinf101Scf00889g17007, Peinf101Scf00898g00034, Peinf101Scf00903g02017, Peinf101Scf00918g03006, Peinf101Scf00928g09019, Peinf101Scf00928g10013, Peinf101Scf00928t14001, Peinf101Scf00931t00001, Peinf101Scf00953g00018, Peinf101Scf00954g04015, Peinf101Scf00962g07044, Peinf101Scf00968g04030, Peinf101Scf00969g03015, Peinf101Scf00973g06044, Peinf101Scf00974g08001, Peinf101Scf00985g08003, Peinf101Scf00997g07022, Peinf101Scf01021g05005, Peinf101Scf01024g05013, Peinf101Scf01026t09002, Peinf101Scf01043g00019, Peinf101Scf01046g00011, Peinf101Scf01061g02010, Peinf101Scf01061g03010, Peinf101Scf01063g12015,
Peinf101Scf01077t06001, Peinf101Scf01078g01012, Peinf101Scf01107g00013, Peinf101Scf01120g01012, Peinf101Scf01136t05001, Peinf101Scf01136t05002, Peinf101Scf01156g00003, Peinf101Scf01164g00025, Peinf101Scf01166g04034, Peinf101Scf01186g00015, Peinf101Scf01192g03028, Peinf101Scf01199g11003, Peinf101Scf01203g14009, Peinf101Scf01214g04045, Peinf101Scf01234t08001, Peinf101Scf01272g04033, Peinf101Scf01292g02025, Peinf101Scf01306g01028, Peinf101Scf01329g09002, Peinf101Scf01329g09017, Peinf101Scf01347t00002, Peinf101Scf01347t00003, Peinf101Scf01349g01007, Peinf101Scf01349g09002, Peinf101Scf01353g02019,
Peinf101Scf01368g08037, Peinf101Scf01369g01021, Peinf101Scf01370g00009, Peinf101Scf01389g01006, Peinf101Scf01414t01001, Peinf101Scf01436g12037, Peinf101Scf01482g04023, Peinf101Scf01498g00014, Peinf101Scf01520t00001, Peinf101Scf01556g05014, Peinf101Scf01556g10034, Peinf101Scf01580g06032, Peinf101Scf01633g02005, Peinf101Scf01633g11042, Peinf101Scf01636g00011, Peinf101Scf01743g01010, Peinf101Scf01767g01063, Peinf101Scf01775g03024, Peinf101Scf01836g04016, Peinf101Scf01889g08008, Peinf101Scf01932g01006, Peinf101Scf01941t00001, Peinf101Scf01976g01017, Peinf101Scf02008g05050, Peinf101Scf02017g01066,
Peinf101Scf02037g00005, Peinf101Scf02123g00020, Peinf101Scf02201g00010, Peinf101Scf02215g00022, Peinf101Scf02251g03004, Peinf101Scf02252g00004, Peinf101Scf02254g00012, Peinf101Scf02312g01041, Peinf101Scf02312g03020, Peinf101Scf02339g01033, Peinf101Scf02382g03040, Peinf101Scf02382g03041, Peinf101Scf02382g03047, Peinf101Scf02382t03002, Peinf101Scf02441g00001, Peinf101Scf02466g00001, Peinf101Scf02585g00012, Peinf101Scf02654g00018, Peinf101Scf02768g00020, Peinf101Scf02778g00051, Peinf101Scf02778g00052, Peinf101Scf02908g00001, Peinf101Scf03039g05017, Peinf101Scf03071g00022, Peinf101Scf03112g00010,
Peinf101Scf03171g01032, Peinf101Scf03176g00004, Peinf101Scf03177g00005, Peinf101Scf03177g00016, Peinf101Scf03284g00004, Peinf101Scf03399t00001, Peinf101Scf03522g00017, Peinf101Scf03598g00019, Peinf101Scf03679g00020, Peinf101Scf03679g03021, Peinf101Scf03867g00011, Peinf101Scf04055g00017, Peinf101Scf04351g00012, Peinf101Scf04403g02028, Peinf101Scf05608t00001, Peinf101Scf05621g00005, Peinf101Scf05692g00001, Peinf101Scf06428g00013, Peinf101Scf07041g00007, Peinf101Scf07353g00024, Peinf101Scf07361g00027, Peinf101Scf07754g00005, Peinf101Scf07783g00013, Peinf101Scf07836g00008, Peinf101Scf10679g00002,
Peinf101Scf13415g00002, Peinf101Scf14655g00001, Peinf101Scf20664g00004

Regulon: Peinf101Scf00997g00004 targets
